Organism: Paracidovorax wautersii. Proteins placed by automatic annotation (unreviewed entries).

Other members. Genes: acpP (SAMN04489711_104355, A0A1I2CXK9)

Pathway: KDO(2)-lipid A biosynthesis (glycolipid biosynthesis) in Paracidovorax wautersii.
